L-leucine biosynthesis in Jhaorihella thermophila

Class: Amino-acid biosynthesis. Proteins placed by automatic annotation (unreviewed entries).

Sub-pathway: L-leucine from 3-methyl-2-oxobutanoate
Step 1 of 4: 2-isopropylmalate synthase (EC 2.3.3.13). Genes: leuA (SAMN05421751_101177, A0A1H5RUR8)
  3-methyl-2-oxobutanoate + acetyl-CoA + H2O = (2S)-2-isopropylmalate + CoA + H(+) [RHEA:21524]
Step 2 of 4: 3-isopropylmalate dehydratase (EC 4.2.1.33). Genes: leuC (SAMN05421751_10814, A0A1H5WFZ9), leuD (SAMN05421751_10816, A0A1H5WGU7)
  (2R,3S)-3-isopropylmalate = (2S)-2-isopropylmalate [RHEA:32287]
Step 3 of 4: 3-isopropylmalate dehydrogenase (EC 1.1.1.85). Genes: leuB (SAMN05421751_1086, A0A1H5WFZ6)
  (2R,3S)-3-isopropylmalate + NAD(+) = 4-methyl-2-oxopentanoate + CO2 + NADH [RHEA:32271]
Step 4 of 4: branched-chain-amino-acid transaminase (EC 2.6.1.42). Genes: ilvE (SAMN05421751_104144, A0A1H5ULQ0)
  L-valine + 2-oxoglutarate = 3-methyl-2-oxobutanoate + L-glutamate [RHEA:24813]
  L-isoleucine + 2-oxoglutarate = (S)-3-methyl-2-oxopentanoate + L-glutamate [RHEA:24801]
  L-leucine + 2-oxoglutarate = 4-methyl-2-oxopentanoate + L-glutamate [RHEA:18321]
